Organism: Spirodela polyrhiza
Source: MapMan bin assignment (MapMan store resource 545)

Genes assigned to this bin (2):
- spipo10g0029000
- spipo12g0025700

MapMan bin: Chromatin organisation > post-translational histone modification > histone acetylation > NuA4 histone acetyltransferase complex > Piccolo module > component EPL1
Identifier: 12.3.2.1.1.1
Parent bin: Chromatin organisation > post-translational histone modification > histone acetylation > NuA4 histone acetyltransferase complex > Piccolo module
